Spermidine biosynthesis in Rhodovulum euryhalinum

Class: Amine and polyamine biosynthesis. Proteins placed by automatic annotation (unreviewed entries).

Sub-pathway: spermidine from putrescine
Step 1 of 1: spermidine synthase (EC 2.5.1.16). Genes: speE (EV655_104251, A0A4R2KFT2)
  S-adenosyl 3-(methylsulfanyl)propylamine + putrescine = S-methyl-5'-thioadenosine + spermidine + H(+) [RHEA:12721]
